188915.3 (emmamglass/ProbioticsAndWomensHealth): Riboflavin metabolism
Organism: Mycobacterium engbaekii
10 reactions and 11 genes.
The model file names no subsystems; reactions are grouped by the subsystem or pathway that their identifiers have in BiGG, VMH, KEGG or MetaCyc, so a group may be only a fragment of its pathway.
Identifiers like thep:DYI95_000730 are KEGG genes, often of other species, which seem to stand in for this genome's matching genes.

reaction | equation | compartment | EC | gene rule | PMID
rxn31834_c: 5-amino-6-(5-phosphoribitylamino)uracil phosphatase | 5-Amino-6--5-phosphoribitylaminouracil + H2O -> 4--1-D-Ribitylamino-5-aminouracil + Phosphate | cytosol | 3.1.3.-, 3.1.3.104 | thep:DYI95_000730 or roo:G5S37_31705 | -
rxn32021_c: 5-amino-6-(D-ribitylamino)uracil butanedionetransferase | 4--1-D-Ribitylamino-5-aminouracil + 3-4-dihydroxy-2-butanone4-phosphate -> 6-7-Dimethyl-8--1-D-ribityllumazine + 2 H2O + Phosphate + H+ | cytosol | 2.5.1.78 | mhib:MHIB_17300 | -
rxn32591_c: 6,7-Dimethyl-8-(1-D-ribityl)lumazine:6,7-dimethyl-8-(1-D-ribityl) | H+ + 2 6-7-Dimethyl-8--1-D-ribityllumazine -> Riboflavin + 4--1-D-Ribitylamino-5-aminouracil | cytosol | 2.5.1.9 | mhib:MHIB_17320 | -
rxn32424_c: ATP:riboflavin 5'-phosphotransferase | ATP + Riboflavin <-> ADP + FMN | cytosol | 2.7.1.26 | sbr:SY1_23010 or mmin:MMIN_02440 | -
rxn33129_c: ATP:FMN adenylyltransferase | ATP + FMN -> PPi + FAD | cytosol | 2.7.7.2 | mig:Metig_0700 or sbr:SY1_23010 or mmin:MMIN_02440 | -
rxn33143_c: 5-Amino-6-(5-Phosphoribitylamino)Uracil:Nadp+ 1'-Oxidoreductase | NADP + 5-Amino-6--5-phosphoribitylaminouracil <-> 5-Amino-6--5-phosphoribosylaminouracil + NADPH + H+ | cytosol | 1.1.1.193 | sco:SCO6058 or mhib:MHIB_17350 | -
rxn32814_c: 3,4-Dihydroxy-2-butanone 4-phosphate synthase | D-Ribulose5-phosphate -> 3-4-dihydroxy-2-butanone4-phosphate + Formate + H+ | cytosol | 4.1.99.12 | mmin:MMIN_38860 | -
rxn32287_c: GTP 7,8-8,9-dihydrolase (diphosphate-forming) | 3 H2O + GTP -> 2,5-Diamino-6-(5'-phosphoribosylamino)-4-pyrimidineone + PPi + Formate + 3 H+ | cytosol | 3.5.4.25 | mmin:MMIN_38860 or arn:CGK93_10245 | -
rxn32932_c: 2,5-Diamino-6-hydroxy-4-(5-phosphoribosylamino)-pyrimidine 2-aminohydrolase | H2O + H+ + 2,5-Diamino-6-(5'-phosphoribosylamino)-4-pyrimidineone -> NH3 + 5-Amino-6--5-phosphoribosylaminouracil | cytosol | 3.5.4.26 | mhib:MHIB_17350 | -
rxn01699_c: Hydroquinone:oxygen oxidoreductase | O2 + 2 Quinol -> 2 Chinone + 2 H2O | cytosol | 1.14.18.1 | - | -